L-homocysteine biosynthesis in Mariniflexile fucanivorans

Class: Amino-acid biosynthesis. Proteins placed by automatic annotation (unreviewed entries).

Sub-pathway: L-homocysteine from S-adenosyl-L-homocysteine
Step 1 of 1: adenosylhomocysteinase (EC 3.13.2.1). Genes: ahcY (EV196_101266, A0A4R1RQZ2)
  S-adenosyl-L-homocysteine + H2O = L-homocysteine + adenosine [RHEA:21708]
